Pyruvate metabolism in Anaeromyxobacter dehalogenans 2CP 1
Subsystem of EMBL GEMs Anaeromyxobacter dehalogenans 2CP 1, a genome-scale metabolic model of Anaeromyxobacter dehalogenans 2CP 1. It holds 10 reactions and 11 genes.
The model file names no subsystems; reactions are grouped by the subsystem or pathway that their identifiers have in BiGG, VMH, KEGG or MetaCyc, so a group may be only a fragment of its pathway.

1. Acetate kinase, EC 2.7.2.15
   Acetate + ATP <-> Acetyl phosphate + ADP  (cytosol)
   Genes: WP_012633164.1 or WP_012634148.1 or WP_015935096.1

2. Phosphotransacetylase, EC 2.3.1.8
   Acetyl-CoA + Phosphate <-> Acetyl phosphate + CoA  (cytosol)
   Genes: WP_012631510.1 or WP_012634147.1

3. Acetyl-CoA synthetase, EC 6.2.1.1
   Acetate + ATP + CoA -> Acetyl-CoA + AMP + Diphosphate  (cytosol)
   Genes: WP_015934662.1

4. Succinyl-CoA:acetate CoA transferase, EC 2.8.3.18
   Acetate + Succinyl-CoA <-> Acetyl-CoA + Succinate  (cytosol)
   Genes: WP_012633784.1

5. Aldose reductase (acetol)
   Acetol + H+ + NADPH -> (S)-Propane-1,2-diol + NADP+  (cytosol)

6. Lactate racemase, EC 5.1.2.1
   L-Lactate <-> D-Lactate  (cytosol)
   Genes: WP_012631904.1

7. Pyruvate synthase
   CoA + 2 Flavodoxin semi oxidized + Pyruvate -> Acetyl-CoA + CO2 + 2 Flavodoxin reduced + H+  (cytosol)
   Genes: WP_012631662.1

8. Pyruvate Oxidase (2)
   H+ + H2O + 1.5 O2 + Phosphate + Pyruvate -> Acetyl phosphate + CO2 + 2 Hydrogen peroxide  (cytosol)
   Genes: WP_012632220.1

9. Alcohol dehydrogenase  reverse rxn  acetaldehyde   ethanol, EC 1.1.1.71
   Acetaldehyde + H+ + NADH -> Ethanol + NAD+  (cytosol)
   Genes: WP_012633661.1

10. Alcohol dehydrogenase (ethanol), EC 1.1.1.71
   Ethanol + NAD+ <-> Acetaldehyde + H+ + NADH  (cytosol)
   Genes: WP_012633661.1